One subsystem of AGORA2 Clostridium butyricum DKU 01, a genome-scale metabolic model of Clostridium butyricum DKU 01, version 2.01: 23 reactions and 20 genes.

1. Carbamoyl-Phosphate Synthase (Glutamine-Hydrolysing), EC 6.3.5.5
   2 ATP + L-glutamine + H2O + Bicarbonate -> 2 ADP + Carbamoyl phosphate + L-glutamate + 2 H+ + phosphate  (cytosol)
   Genes: 1306409.3.3088_1.peg or 1306409.3.3089_4.peg

2. aspartate carbamoyltransferase, EC 2.1.3.2
   L-aspartate + Carbamoyl phosphate -> N-Carbamoyl-L-aspartate + H+ + phosphate  (cytosol)
   Genes: 1306409.3.2097_5.peg

3. Dihydroorotase, EC 3.5.2.3
   (S)-dihydroorotate + H2O <-> N-Carbamoyl-L-aspartate + H+  (cytosol)
   Genes: 1306409.3.2095_6.peg

4. CTP Synthase (Glutamine), EC 6.3.4.2
   ATP + L-glutamine + H2O + UTP -> ADP + CTP + L-glutamate + 2 H+ + phosphate  (cytosol)
   Genes: 1306409.3.2693_19.peg

5. dihydoorotic acid dehydrogenase (quinone8), EC 1.3.5.2
   (S)-dihydroorotate + Ubiquinone-8 -> Orotate + Ubiquinol-8  (cytosol)
   Genes: 1306409.3.3803_7.peg

6. Orotidine-5-phosphate pyrophosphate phosphoribosyltransferase, EC 2.4.2.10
   Orotate + 5-Phospho-alpha-D-ribose 1-diphosphate -> Orotidine 5-phosphate + Diphosphate  (cytosol)
   Genes: 1306409.3.2091_13.peg

7. Orotidine-5-Phosphate Decarboxylase, EC 4.1.1.23
   H+ + Orotidine 5-phosphate -> CO2 + UMP  (cytosol)
   Genes: 1306409.3.2094_14.peg

8. dihydroorotic acid (menaquinone-8), EC 1.3.5.2
   (S)-dihydroorotate + Menaquinone 8 -> Menaquinol 8 + Orotate  (cytosol)
   Genes: 1306409.3.3803_7.peg

9. Uridine Kinase (ATP:Uridine), EC 2.7.1.213, 2.7.1.48
   ATP + Uridine -> ADP + H+ + UMP  (cytosol)
   Genes: CBDKU1_RS04515 or (CBDKU1_RS07860 or udk [WP_002580658.1] or CBDKU1_RS02160)

10. cytidine kinase (dCTP:Cytidine), EC 2.7.1.48
   Cytidine + dCTP -> CMP + dCDP + H+  (cytosol)
   Genes: CBDKU1_RS04515

11. cytidine kinase (dUTP:Cytidine), EC 2.7.1.48
   Cytidine + dUTP -> CMP + dUDP + H+  (cytosol)
   Genes: CBDKU1_RS04515

12. cytidine kinase (dATP:Cytidine), EC 2.7.1.48
   Cytidine + dATP -> CMP + dADP + H+  (cytosol)
   Genes: CBDKU1_RS04515

13. cytidine kinase (dGTP:Cytidine), EC 2.7.1.48
   Cytidine + dGTP -> CMP + dGDP + H+  (cytosol)
   Genes: CBDKU1_RS04515

14. cytidine kinase (dTTP:Cytidine), EC 2.7.1.48
   Cytidine + dTTP -> CMP + dTDP + H+  (cytosol)
   Genes: CBDKU1_RS04515

15. uridine kinase (GTP:Uridine), EC 2.7.1.48
   GTP + Uridine -> GDP + H+ + UMP  (cytosol)
   Genes: CBDKU1_RS04515 or (CBDKU1_RS02160 or udk [WP_002580658.1] or CBDKU1_RS07860)

16. uridine kinase (ITP:Uridine), EC 2.7.1.48
   ITP(3-) + Uridine -> H+ + IDP(3-) + UMP  (cytosol)
   Genes: CBDKU1_RS04515 or (udk [WP_002580658.1] or CBDKU1_RS02160 or CBDKU1_RS07860)

17. uridine kinase (UTP:Uridine), EC 2.7.1.48
   Uridine + UTP -> H+ + UDP + UMP  (cytosol)
   Genes: CBDKU1_RS04515

18. uridine kinase (dCTP:Uridine), EC 2.7.1.48
   dCTP + Uridine -> dCDP + H+ + UMP  (cytosol)
   Genes: CBDKU1_RS04515

19. uridine kinase (dUTP:Uridine), EC 2.7.1.48
   dUTP + Uridine -> dUDP + H+ + UMP  (cytosol)
   Genes: CBDKU1_RS04515

20. uridine kinase (dATP:Uridine), EC 2.7.1.48
   dATP + Uridine -> dADP + H+ + UMP  (cytosol)
   Genes: CBDKU1_RS04515

21. uridine kinase (dGTP:Uridine), EC 2.7.1.48
   dGTP + Uridine -> dGDP + H+ + UMP  (cytosol)
   Genes: CBDKU1_RS04515

22. uridine kinase (dTTP:Uridine), EC 2.7.1.48
   dTTP + Uridine -> dTDP + H+ + UMP  (cytosol)
   Genes: CBDKU1_RS04515

23. yUMP synthetase, EC 4.2.1.70
   alpha-D-Ribose 5-phosphate + uracil <-> H2O + Pseudouridine 5-phosphate  (cytosol)
   Genes: (CBDKU1_RS09285 and CBDKU1_RS14405) or (CBDKU1_RS03295 and unknown gene and (WP_003427730.1 or CBDKU1_RS07505) and unknown gene and CBDKU1_RS04895 and (CBDKU1_RS13630 or CBDKU1_RS04550))

Subsystem: Pyrimidine synthesis